Organism: Zostera marina
Source: MapMan bin assignment (PLAZA 5.0)

Genes assigned to this bin (2):
- Zosma05g10370
- Zosma06g02810

MapMan bin: Nutrient uptake > nitrogen assimilation > systemic nitrogen signalling > CEP-receptor kinase (CEPR)
Identifier: 25.1.1.2
Parent bin: Nutrient uptake > nitrogen assimilation > systemic nitrogen signalling
